One carbon pool by folate - Cajanus cajan (pigeon pea)
KEGG pathway ccaj00670
Organism: Cajanus cajan (pigeon pea) (Eukaryotes > Plants > Eudicots > Pea family)
The steps and any description are KEGG's general ones. This genome's genes are matched to them by orthology.
Class: Metabolism > Metabolism of cofactors and vitamins

[Betaine biosynthesis, choline => betaine (module M00555, complete in this genome)]
1) Choline => Betaine aldehyde. Choline + Oxygen + 2 Reduced ferredoxin + 2 H+ <=> Betaine aldehyde + 2 H2O + 2 Oxidized ferredoxin (R07409, EC 1.14.15.7). Catalysed by choline monooxygenase: 109811005.
2) Betaine aldehyde => Betaine. Betaine aldehyde + NAD+ + H2O <=> Betaine + NADH + 2 H+ (R02565, EC 1.2.1.8). Catalysed by betaine-aldehyde dehydrogenase: 109789025, 109815177; aldehyde dehydrogenase family 7 member A1: ALDH7B4 (109817465). Alternatively: Betaine aldehyde + NADP+ + H2O <=> Betaine + NADPH + 2 H+ (R02566, EC 1.2.1.8). Catalysed by betaine-aldehyde dehydrogenase: 109789025, 109815177; aldehyde dehydrogenase family 7 member A1: ALDH7B4.

[Methionine degradation (module M00035, partly present)]
1) L-Methionine => S-Adenosyl-L-methionine. Orthophosphate + Diphosphate + S-Adenosyl-L-methionine <=> ATP + L-Methionine + H2O (R00177, EC 2.5.1.6). Catalysed by S-adenosylmethionine synthetase: 109788308, MAT3 (109792056), 109796585, 109796681, 109796779, 109805762, MTO3 (109808462), 109808944.
2) S-Adenosyl-L-methionine => S-Adenosyl-L-homocysteine. S-Adenosyl-L-methionine + DNA cytosine <=> S-Adenosyl-L-homocysteine + 5-Methylcytosine in DNA (R04858, EC 2.1.1.37). Catalysed by DNA (cytosine-5)-methyltransferase 1: CMT1 (109800177), 109803924, 109808733, 109818501; DNA (cytosine-5)-methyltransferase 3: 109796175.
3) S-Adenosyl-L-homocysteine => L-Homocysteine. S-Adenosyl-L-homocysteine + H2O <=> Adenosine + L-Homocysteine (R00192, EC 3.13.2.1). Catalysed by adenosylhomocysteinase: 109807320, 109807882.
4) L-Serine + L-Homocysteine => L-Cystathionine. Reaction R01290. No gene is listed for this step.

[C1-unit interconversion, prokaryotes (module M00140, partly present)]
1) Tetrahydrofolate <=> 5,10-Methylenetetrahydrofolate. 5,10-Methylenetetrahydrofolate + Glycine + H2O <=> Tetrahydrofolate + L-Serine (R00945, EC 2.1.2.1). Catalysed by glycine hydroxymethyltransferase: 109797011, SHM3 (109803507), 109803560, 109807918, 109808109, SHM1 (109818644), 109819146.
2) 5,10-Methylenetetrahydrofolate <=> 5,10-Methenyltetrahydrofolate. Reaction R01220. No gene is listed for this step.
3) 5,10-Methenyltetrahydrofolate <=> 10-Formyltetrahydrofolate. Reaction R01655. No gene is listed for this step.
4) 10-Formyltetrahydrofolate <=> Tetrahydrofolate. Tetrahydrofolate + Formate + ATP <=> ADP + Orthophosphate + 10-Formyltetrahydrofolate (R00943, EC 6.3.4.3). Catalysed by formate--tetrahydrofolate ligase: THFS (109815114).

[Further reactions]
- Tetrahydrofolate <=> 5,10-Methylenetetrahydrofolate. [Protein]-S8-aminomethyldihydrolipoyllysine + Tetrahydrofolate <=> Dihydrolipoylprotein + 5,10-Methylenetetrahydrofolate + Ammonia (R04125, EC 2.1.2.10). Catalysed by glycine cleavage system T protein (aminomethyltransferase): 109804187, 109808775.
- 5,10-Methylenetetrahydrofolate <=> Dihydrofolate. dUMP + 5,10-Methylenetetrahydrofolate <=> Dihydrofolate + dTMP (R02101, EC 2.1.1.45). Catalysed by dihydrofolate reductase / thymidylate synthase: 109788871, 109800919.
- Dihydrofolate <=> Tetrahydrofolate. Tetrahydrofolate + NAD+ <=> Dihydrofolate + NADH + H+ (R00936, EC 1.5.1.3). Catalysed by dihydrofolate reductase / thymidylate synthase: 109788871, 109800919.
- Dihydrofolate <=> Tetrahydrofolate. Tetrahydrofolate + NADP+ <=> Dihydrofolate + NADPH + H+ (R00939, EC 1.5.1.3). Catalysed by dihydrofolate reductase / thymidylate synthase: 109788871, 109800919.
- 5,10-Methylenetetrahydrofolate => 5-Methyltetrahydrofolate. 5-Methyltetrahydrofolate + NAD+ <=> 5,10-Methylenetetrahydrofolate + NADH + H+ (R07168, EC 1.5.1.54). Catalysed by methylenetetrahydrofolate reductase (NADH): 109815598.
- 5,10-Methenyltetrahydrofolate => Folinic acid. Folinic acid <=> 5,10-Methenyltetrahydrofolate + H2O (R02300, EC 2.1.2.10). Catalysed by glycine cleavage system T protein (aminomethyltransferase): 109804187, 109808775.
- Folinic acid => 5,10-Methenyltetrahydrofolate. ATP + Folinic acid + H+ <=> ADP + Orthophosphate + 5,10-Methenyltetrahydrofolate (R02301, EC 6.3.3.2). Catalysed by 5-formyltetrahydrofolate cyclo-ligase: 5-FCL (109789863), COG0212 (109815893).
- 5,10-Methenyltetrahydrofolate => Tetrahydrofolate. 5'-Phosphoribosylglycinamide + 5,10-Methenyltetrahydrofolate + H2O <=> 5'-Phosphoribosyl-N-formylglycinamide + Tetrahydrofolate (R04326, EC 2.1.2.2). Catalysed by phosphoribosylglycinamide formyltransferase: 109788788, 109801748, 109802403, 109802648, 109802650.
- 10-Formyltetrahydrofolate => Tetrahydrofolate. 10-Formyltetrahydrofolate + H2O <=> Formate + Tetrahydrofolate (R00944, EC 3.5.1.10). Catalysed by formyltetrahydrofolate deformylase: 109799804, 109808605.
- 10-Formyltetrahydrofolate <=> Tetrahydrofolate. 10-Formyltetrahydrofolate + 5'-Phosphoribosylglycinamide <=> Tetrahydrofolate + 5'-Phosphoribosyl-N-formylglycinamide (R04325, EC 2.1.2.2). Catalysed by phosphoribosylglycinamide formyltransferase: 109788788, 109801748, 109802403, 109802648, 109802650.
- 10-Formyltetrahydrofolate <=> Tetrahydrofolate. 10-Formyltetrahydrofolate + 1-(5'-Phosphoribosyl)-5-amino-4-imidazolecarboxamide <=> Tetrahydrofolate + 1-(5'-Phosphoribosyl)-5-formamido-4-imidazolecarboxamide (R04560, EC 2.1.2.3). Catalysed by phosphoribosylaminoimidazolecarboxamide formyltransferase / IMP cyclohydrolase: 109788223.
- L-Homocysteine => L-Methionine. S-Methyl-L-methionine + L-Homocysteine <=> 2 L-Methionine (R11063, EC 2.1.1.10). Catalysed by homocysteine S-methyltransferase: HMT-1 (109791432), 109815852, 109816129.
- Folate => Tetrahydrofolate. Tetrahydrofolate + 2 NAD+ <=> Folate + 2 NADH + 2 H+ (R00937, EC 1.5.1.3). Catalysed by dihydrofolate reductase / thymidylate synthase: 109788871, 109800919.
- Folate => Tetrahydrofolate. Tetrahydrofolate + 2 NADP+ <=> Folate + 2 NADPH + 2 H+ (R00940, EC 1.5.1.3). Catalysed by dihydrofolate reductase / thymidylate synthase: 109788871, 109800919.
- Folate <=> Dihydrofolate. Dihydrofolate + NAD+ <=> Folate + NADH + H+ (R02235, EC 1.5.1.3). Catalysed by dihydrofolate reductase / thymidylate synthase: 109788871, 109800919.
- Folate <=> Dihydrofolate. Dihydrofolate + NADP+ <=> Folate + NADPH + H+ (R02236, EC 1.5.1.3). Catalysed by dihydrofolate reductase / thymidylate synthase: 109788871, 109800919.

[Other genes on the map]
- 109796115: glycine dehydrogenase (decarboxylating), mitochondrial [K00281; EC 1.4.4.2]
- 109811124: glycine dehydrogenase (decarboxylating), mitochondrial [K00281; EC 1.4.4.2]
- 109793046: dihydrolipoyl dehydrogenase 2, chloroplastic isoform X1 [K00382; EC 1.8.1.4]
- LPD1 (109808086): dihydrolipoyl dehydrogenase 2, chloroplastic isoform X2 [K00382; EC 1.8.1.4]
- 109811008: leghemoglobin reductase [K00382; EC 1.8.1.4]
- 109800868: glycine cleavage system H protein, mitochondrial [K02437]
- 109805426: glycine cleavage system H protein 2, mitochondrial [K02437]
- 109807757: glycine cleavage system H protein 2, mitochondrial [K02437]

[Modules complete in this genome]
- Tetrahydrofolate biosynthesis, GTP => THF (M00126)
- Betaine biosynthesis, choline => betaine (M00555)
- Glycine cleavage system (M00621)
